Organism: Halopseudomonas litoralis. Proteins placed by automatic annotation (unreviewed entries).

Other members. Genes: SAMN05216198_0645 (A0A1H1MKM3)

Pathway: nitrate reduction (assimilation) (nitrogen metabolism) in Halopseudomonas litoralis.
